Malonyl-CoA biosynthesis in Azoarcus olearius

Class: Lipid metabolism. Proteins placed by automatic annotation (unreviewed entries).

Sub-pathway: malonyl-CoA from acetyl-CoA
Step 1 of 1: biotin carboxylase (EC 6.3.4.14). Genes: accC1 (azo0862, A1K3S4)
  N(6)-biotinyl-L-lysyl-[protein] + hydrogencarbonate + ATP = N(6)-carboxybiotinyl-L-lysyl-[protein] + ADP + phosphate + H(+) [RHEA:13501]
Step 1 of 1: acetyl-CoA carboxytransferase (EC 2.1.3.15). Genes: accD (azo1049, A1K4B1)
  N(6)-carboxybiotinyl-L-lysyl-[protein] + acetyl-CoA = N(6)-biotinyl-L-lysyl-[protein] + malonyl-CoA [RHEA:54728]

Not placed at a step:
Member: propionyl-CoA carboxylase (EC 6.4.1.3). Genes: pccA (azo0688, A1K3A0)
  propanoyl-CoA + hydrogencarbonate + ATP = (S)-methylmalonyl-CoA + ADP + phosphate + H(+) [RHEA:23720]
